Pathway: Butanoate metabolism - Gluconobacter japonicus
KEGG pathway gjo00650
Organism: Gluconobacter japonicus (Prokaryotes > Bacteria > Alphaproteobacteria > Gluconobacter)
The steps and any description are KEGG's general ones. This genome's genes are matched to them by orthology.
Only part of this genome's gene assignments is listed here.
Class: Metabolism > Carbohydrate metabolism

Reactions:
* Pyruvate => (S)-2-Acetolactate. (S)-2-Acetolactate + CO2 <=> 2 Pyruvate (R00226, EC 2.2.1.6). Catalysed by acetolactate synthase I/III small subunit: ilvN (ACQW08_12360).
